One subsystem of EMBL GEMs Pseudomonas resinovorans NBRC 106553, a genome-scale metabolic model of Pseudomonas resinovorans NBRC 106553: 8 reactions and 18 genes.
The model file names no subsystems; reactions are grouped by the subsystem or pathway that their identifiers have in BiGG, VMH, KEGG or MetaCyc, so a group may be only a fragment of its pathway.

- Glycolaldehyde + H2O + NAD+ -> Glycolate + 2 H+ + NADH in the cytosol. Glycolaldehyde dehydrogenase (EC 1.2.1.21), encoded by WP_016490788.1 or WP_016494205.1.
- ATP + 2 Amino 4 hydroxy 6 hydroxymethyl 7 8 dihydropteridine -> AMP + H+ + 2 Amino 4 hydroxy 6 hydroxymethyl 7 8 dihydropteridine diphosphate in the cytosol. 2-amino-4-hydroxy-6-hydroxymethyldihydropteridine diphosphokinase, encoded by WP_016494748.1.
- 4-Aminobenzoate + 2 Amino 4 hydroxy 6 hydroxymethyl 7 8 dihydropteridine diphosphate -> Dihydropteroate + Diphosphate in the cytosol. Dihydropteroate synthase (EC 2.5.1.15), encoded by WP_016494777.1.
- 10-Formyltetrahydrofolate + H2O -> Formate + H+ + 5,6,7,8-Tetrahydrofolate in the cytosol. Formyltetrahydrofolate deformylase (EC 3.5.1.10), encoded by WP_016490391.1 or WP_016491147.1 or WP_016491360.1.
- Glycine + NAD+ + 5,6,7,8-Tetrahydrofolate -> CO2 + 5,10-Methylenetetrahydrofolate + NADH + Ammonium in the cytosol. Glycine Cleavage System (EC 2.1.2.10), encoded by (WP_016492100.1 and WP_016493038.1 and WP_016493039.1 and WP_016493041.1) or (WP_016492100.1 and WP_016495291.1 and WP_016495292.1 and WP_016495293.1).
- 5,10-Methylenetetrahydrofolate + NADP+ <-> 5,10-Methenyltetrahydrofolate + NADPH in the cytosol. Methylenetetrahydrofolate dehydrogenase (NADP) (EC 1.5.1.5), encoded by WP_016491359.1 or WP_016493558.1.
- H2O + 5,10-Methenyltetrahydrofolate <-> 10-Formyltetrahydrofolate + H+ in the cytosol. Methenyltetrahydrofolate cyclohydrolase (EC 3.5.4.9), encoded by WP_016491359.1 or WP_016493558.1.
- 2 H+ + 5,10-Methylenetetrahydrofolate + NADPH -> 5-Methyltetrahydrofolate + NADP+ in the cytosol. 5 10 methylenetetrahydrofolatereductase  NADPH (EC 1.5.1.20), encoded by WP_016490307.1 or WP_016492402.1.

Subsystem: Folate Metabolism